Organism: Colletotrichum chlorophyti. Proteins placed by automatic annotation (unreviewed entries).

Other members. Genes: CCHL11_09526 (A0A1Q8RAD9), CCHL11_09874 (A0A1Q8RM12), CCHL11_04149 (A0A1Q8RPL3), CCHL11_04663 (A0A1Q8RRL0), CCHL11_09134 (A0A1Q8RT21), CCHL11_09074 (A0A1Q8RXI0), CCHL11_01342 (A0A1Q8RY24), CCHL11_04429 (A0A1Q8S4F8), CCHL11_00882 (A0A1Q8S4W6)

Pathway: cellulose degradation (glycan metabolism) in Colletotrichum chlorophyti.
